A KEGG organism pathway
Organism: Pseudomonas psychrophila (Prokaryotes > Bacteria > other Gammaproteobacteria > Pseudomonas)
Derived from the reference map by orthology, which does not show that the pathway is active here.

Reaction sequence 1
1) D-Erythrose 4-phosphate <=> 4-Phospho-D-erythronate. D-Erythrose 4-phosphate + NAD+ + H2O <=> 4-Phospho-D-erythronate + NADH + H+ (R01825, EC 1.2.1.72). Catalysed by D-erythrose 4-phosphate dehydrogenase: epd (G5J76_04630).
2) 4-Phospho-D-erythronate <=> 2-Oxo-3-hydroxy-4-phosphobutanoate. 4-Phospho-D-erythronate + NAD+ <=> 2-Oxo-3-hydroxy-4-phosphobutanoate + NADH + H+ (R04210, EC 1.1.1.290). Catalysed by erythronate-4-phosphate dehydrogenase: pdxB (G5J76_11880).
3) 2-Oxo-3-hydroxy-4-phosphobutanoate <=> O-Phospho-4-hydroxy-L-threonine. O-Phospho-4-hydroxy-L-threonine + 2-Oxoglutarate <=> 2-Oxo-3-hydroxy-4-phosphobutanoate + L-Glutamate (R05085, EC 2.6.1.52). Catalysed by phosphoserine aminotransferase: serC (G5J76_11540).
4) O-Phospho-4-hydroxy-L-threonine => 2-Amino-3-oxo-4-phosphonooxybutyrate. O-Phospho-4-hydroxy-L-threonine + NAD+ <=> 2-Amino-3-oxo-4-phosphonooxybutyrate + NADH + H+ (R05681, EC 1.1.1.262). Catalysed by 4-hydroxythreonine-4-phosphate dehydrogenase: pdxA (G5J76_05185).
5) 2-Amino-3-oxo-4-phosphonooxybutyrate => 3-Amino-2-oxopropyl phosphate. 2-Amino-3-oxo-4-phosphonooxybutyrate <=> 3-Amino-2-oxopropyl phosphate + CO2 (R07406, EC 1.1.1.262). Catalysed by 4-hydroxythreonine-4-phosphate dehydrogenase: pdxA.
6) 3-Amino-2-oxopropyl phosphate => Pyridoxine phosphate. 3-Amino-2-oxopropyl phosphate + 1-Deoxy-D-xylulose 5-phosphate <=> Pyridoxine phosphate + Orthophosphate + 2 H2O (R05838, EC 2.6.99.2). Catalysed by pyridoxine 5-phosphate synthase: pdxJ (G5J76_22045).
7) Pyridoxine phosphate => Pyridoxal phosphate. Pyridoxine phosphate + Oxygen <=> Hydrogen peroxide + Pyridoxal phosphate (R00278, EC 1.4.3.5). Catalysed by pyridoxamine 5'-phosphate oxidase: pdxH (G5J76_07995).

Further reactions
* O-Phospho-4-hydroxy-L-threonine => 4-Hydroxy-L-threonine. O-Phospho-4-hydroxy-L-threonine + H2O <=> 4-Hydroxy-L-threonine + Orthophosphate (R05086, EC 4.2.3.1). Catalysed by threonine synthase: G5J76_16125, G5J76_21925.
* Pyridoxal => Pyridoxal phosphate. ATP + Pyridoxal <=> ADP + Pyridoxal phosphate (R00174, EC 2.7.1.35). Catalysed by pyridoxine kinase: pdxY (G5J76_02775).
* Pyridoxine <=> Pyridoxal. Pyridoxine + Oxygen <=> Pyridoxal + Hydrogen peroxide (R01711, EC 1.4.3.5). Catalysed by pyridoxamine 5'-phosphate oxidase: pdxH.
* Pyridoxine => Pyridoxine phosphate. ATP + Pyridoxine <=> ADP + Pyridoxine phosphate (R01909, EC 2.7.1.35). Catalysed by pyridoxine kinase: pdxY.
* Pyridoxamine phosphate => Pyridoxal phosphate. Pyridoxamine phosphate + H2O + Oxygen <=> Pyridoxal phosphate + Ammonia + Hydrogen peroxide (R00277, EC 1.4.3.5). Catalysed by pyridoxamine 5'-phosphate oxidase: pdxH.
* Pyridoxamine <=> Pyridoxal. Pyridoxamine + H2O + Oxygen <=> Pyridoxal + Ammonia + Hydrogen peroxide (R01710, EC 1.4.3.5). Catalysed by pyridoxamine 5'-phosphate oxidase: pdxH.
* Pyridoxamine => Pyridoxamine phosphate. ATP + Pyridoxamine <=> ADP + Pyridoxamine phosphate (R02493, EC 2.7.1.35). Catalysed by pyridoxine kinase: pdxY.

This pathway is Vitamin B6 metabolism - Pseudomonas psychrophila.
KEGG pathway ppsh00750
Class: Metabolism > Metabolism of cofactors and vitamins

Modules complete in this genome
* Pyridoxal phosphate biosynthesis, erythrose-4P => pyridoxal-P (M00124)
